Pathway: Glycerolipid metabolism - Halomonas sp. R57-5
KEGG pathway ham00561
Organism: Halomonas sp. R57-5 (Prokaryotes > Bacteria > other Gammaproteobacteria > Halomonas)
Derived from the reference map by orthology, which does not show that the pathway is active here.
Class: Metabolism > Lipid metabolism

Reactions
  1-Acyl-sn-glycerol 3-phosphate => Phosphatidate. Phosphatidate + CoA <=> 1-Acyl-sn-glycerol 3-phosphate + Acyl-CoA (R02241, EC 2.3.1.51). Catalysed by 1-acyl-sn-glycerol-3-phosphate acyltransferase: HALO4123, HALO4420.
  Glycerol => sn-Glycerol 3-phosphate. ATP + Glycerol <=> ADP + sn-Glycerol 3-phosphate (R00847, EC 2.7.1.30). Catalysed by glycerol kinase: HALO2739.
  Acyl phosphate + sn-Glycerol 3-phosphate => 1-Acyl-sn-glycerol 3-phosphate. Acyl phosphate + sn-Glycerol 3-phosphate <=> 1-Acyl-sn-glycerol 3-phosphate + Orthophosphate (R12241, EC 2.3.1.275). Catalysed by acyl phosphate:glycerol-3-phosphate acyltransferase: HALO1290.
  1,2-Diacyl-sn-glycerol => Phosphatidate. ATP + 1,2-Diacyl-sn-glycerol <=> ADP + Phosphatidate (R02240, EC 2.7.1.107). Catalysed by diacylglycerol kinase (ATP): HALO2723, HALO1019.
  1,2-Diacyl-sn-glycerol => 1,2-Diacyl-3-alpha-D-glucosyl-sn-glycerol. UDP-glucose + 1,2-Diacyl-sn-glycerol <=> UDP + 1,2-Diacyl-3-alpha-D-glucosyl-sn-glycerol (R10850, EC 2.4.1.337). Catalysed by 1,2-diacylglycerol 3-alpha-glucosyltransferase: HALO1687, HALO3914.
  D-Glyceraldehyde <=> D-Glycerate. D-Glyceraldehyde + NAD+ + H2O <=> D-Glycerate + NADH + H+ (R01752, EC 1.2.1.3). Catalysed by aldehyde dehydrogenase (NAD+): HALO0617, HALO0639, HALO0036.
  D-Glycerate => 2-Phospho-D-glycerate. D-Glycerate + ATP <=> 2-Phospho-D-glycerate + ADP (R08572, EC 2.7.1.165). Catalysed by glycerate 2-kinase: HALO0999.
  Glycerol <=> D-Glyceraldehyde. Glycerol + NADP+ <=> D-Glyceraldehyde + NADPH + H+ (R01041, EC 1.1.1.2). Catalysed by alcohol dehydrogenase (NADP+): HALO1519.
  Acyl-[acyl-carrier protein] => Acyl phosphate. Acyl-[acyl-carrier protein] + Orthophosphate <=> Acyl phosphate + Acyl-carrier protein (R12240, EC 2.3.1.274). Catalysed by phosphate acyltransferase: HALO2895.
